1-deoxy-D-xylulose 5-phosphate biosynthesis in Streptomyces ferrugineus

Class: Metabolic intermediate biosynthesis. Proteins placed by automatic annotation (unreviewed entries).

Sub-pathway: 1-deoxy-D-xylulose 5-phosphate from D-glyceraldehyde 3-phosphate and pyruvate
Step 1 of 1: 1-deoxy-D-xylulose-5-phosphate synthase (EC 2.2.1.7). Genes: dxs (IM697_28440, A0A7M2SCL2), dxs (IM697_33160, A0A7M2SF14)
  D-glyceraldehyde 3-phosphate + pyruvate + H(+) = 1-deoxy-D-xylulose 5-phosphate + CO2 [RHEA:12605]
